Cornified envelope formation - Streptomyces secundicynarae
KEGG pathway ssec04382
Organism: Streptomyces secundicynarae (Prokaryotes > Bacteria > Actinomycetota > Streptomyces)
Genes are placed on KEGG's reference pathway by orthology. The organism may not use every step.
Only part of this genome's gene assignments is listed here.
Class: Organismal Systems > Development and regeneration

Genes:
* ABZO29_30235: discoidin domain-containing protein [K01201; EC 3.2.1.45]
* hutH (ABZO29_17540): histidine ammonia-lyase [K01745; EC 4.3.1.3]
